EMBL GEMs Lactobacillus sucicola DSM 21376 JCM 15457: Threonine and Lysine Metabolism
Organism: Lactobacillus sucicola DSM 21376 JCM 15457
12 reactions and 11 genes.
The model file names no subsystems; reactions are grouped by the subsystem or pathway that their identifiers have in BiGG, VMH, KEGG or MetaCyc, so a group may be only a fragment of its pathway.

reaction | equation | compartment | EC | gene rule | PMID
ASPK: Aspartate kinase | L-Aspartate + ATP <=> 4-Phospho-L-aspartate + ADP | cytosol | 2.7.2.4 | WP_034986636.1 or WP_034987166.1 | -
ATHRDHr: L-allo-threonine dehydrogenase | L-Allo-threonine + NADP+ <=> L-2-Amino-3-oxobutanoate + H+ + NADPH | cytosol | 1.1.1.381 | WP_034990008.1 | -
HSDy: Homoserine dehydrogenase (NADPH) | L-Homoserine + NADP+ <=> L-Aspartate 4-semialdehyde + H+ + NADPH | cytosol | 1.1.1.3 | WP_034988364.1 | -
DHDPS: Dihydrodipicolinate synthase | L-Aspartate 4-semialdehyde + Pyruvate => 2,3-Dihydrodipicolinate + H+ + 2 H2O | cytosol | - | WP_034986715.1 | -
DHDPRy: Dihydrodipicolinate reductase (NADPH) | 2,3-Dihydrodipicolinate + H+ + NADPH => NADP+ + 2,3,4,5-Tetrahydrodipicolinate | cytosol | 1.3.1.26 | WP_034986963.1 | -
THDPS: Tetrahydrodipicolinate succinylase | H2O + Succinyl-CoA + 2,3,4,5-Tetrahydrodipicolinate => CoA + N-Succinyl-2-L-amino-6-oxoheptanedioate | cytosol | 2.3.1.117 | - | -
SDPTA: Succinyldiaminopimelate transaminase | 2-Oxoglutarate + N-Succinyl-LL-2,6-diaminoheptanedioate <=> L-Glutamate + N-Succinyl-2-L-amino-6-oxoheptanedioate | cytosol | 2.6.1.17 | - | -
HSK: Homoserine kinase | ATP + L-Homoserine => ADP + H+ + O-Phospho-L-homoserine | cytosol | 2.7.1.39 | WP_034988752.1 | -
THRS: Threonine synthase | H2O + O-Phospho-L-homoserine => Phosphate + L-Threonine | cytosol | 4.2.3.1 | WP_034988363.1 | -
SDPDS: Succinyl-diaminopimelate desuccinylase | H2O + N-Succinyl-LL-2,6-diaminoheptanedioate => LL-2,6-Diaminoheptanedioate + Succinate | cytosol | 3.5.1.18 | WP_034986431.1 or WP_034988470.1 | -
DAPE: Diaminopimelate epimerase | LL-2,6-Diaminoheptanedioate <=> Meso-2,6-Diaminoheptanedioate | cytosol | 5.1.1.7 | - | -
DAPDC: Diaminopimelate decarboxylase | Meso-2,6-Diaminoheptanedioate + H+ => CO2 + L-Lysine | cytosol | 4.1.1.20 | WP_034988131.1 | -